RNA processing > pre-mRNA splicing > U2-type-intron-specific major spliceosome > U1 small nuclear ribonucleoprotein particle (snRNP) > accessory protein activities > pre-mRNA-processing protein (PRP39)
Actinidia chinensis, MapMan bin assignment (PLAZA 5.0)

Identifier: 16.2.1.1.5.3
Parent bin: RNA processing > pre-mRNA splicing > U2-type-intron-specific major spliceosome > U1 small nuclear ribonucleoprotein particle (snRNP) > accessory protein activities

Genes assigned to this bin (4):
- Actinidia19493
- Actinidia23696
- Actinidia30129
- Actinidia37548
